Organism: Bradyrhizobium icense. Proteins placed by automatic annotation (unreviewed entries).

Sub-pathway: sn-glycerol 3-phosphate from glycerol
Step 1 of 1: glycerol kinase (EC 2.7.1.30). Genes: glpK (LMTR13_35395, A0A1B1UPI9)
  glycerol + ATP = sn-glycerol 3-phosphate + ADP + H(+) [RHEA:21644]

Pathway: glycerol degradation via glycerol kinase pathway (polyol metabolism) in Bradyrhizobium icense.
